Gut microbiome atlas model msp_0751: Nicotinate and nicotinamide metabolism
Organism: unclassified Christensenellaceae-Catabacteriaceae (metagenomic species pangenome msp_0751)
13 reactions.
The model file names no subsystems; reactions are grouped by the subsystem or pathway that their identifiers have in BiGG, VMH, KEGG or MetaCyc, so a group may be only a fragment of its pathway.

1. NAD+ phosphohydrolase, EC 3.6.1.22, 3.6.1.9
   H2O + NAD => AMP + Nicotinamide ribonucleotide  (cytosol)

2. ATP:nicotinamide-nucleotide adenylyltransferase, EC 2.7.7.1, 2.7.7.18
   ATP + Nicotinamide ribonucleotide <=> NAD + PPi  (cytosol)

3. Nicotinamide ribonucleotide phosphohydrolase, EC 3.1.3.5
   H2O + Nicotinamide ribonucleotide => Phosphate + H+ + N-Ribosylnicotinamide  (cytosol)

4. N-Ribosylnicotinamide:orthophosphate ribosyltransferase, EC 2.4.2.1
   Phosphate + N-Ribosylnicotinamide <=> Nicotinamide + Ribose 1-phosphate  (cytosol)

5. Nicotinate D-ribonucleoside:orthophosphate ribosyltransferase, EC 2.4.2.1
   Phosphate + Nicotinate D-ribonucleoside <=> Niacin + Ribose 1-phosphate  (cytosol)

6. Nicotinate D-ribonucleotide:pyrophosphate phosphoribosyltransferase, EC 2.4.2.11
   PPi + Nicotinate ribonucleotide <=> H+ + PRPP + Niacin  (cytosol)

7. ATP:N-ribosylnicotinamide 5'-phosphotransferase, EC 2.7.1.22
   ATP + N-Ribosylnicotinamide => ADP + Nicotinamide ribonucleotide  (cytosol)

8. ATP:NAD+ 2'-phosphotransferase, EC 2.7.1.23
   ATP + NAD => NADP + ADP  (cytosol)

9. L-aspartate oxidase, EC 1.4.3.16
   O2 + L-Aspartate => H2O2 + H+ + Iminoaspartate  (cytosol)

10. Deamido-NAD+:L-glutamine amido-ligase (AMP-forming), EC 6.3.5.1
   H2O + ATP + L-Glutamine + Deamido-NAD => NAD + PPi + AMP + L-Glutamate  (cytosol)

11. Deamino-NAD+ nucleotidohydrolase, EC 3.6.1.9, 3.6.1.22
   H2O + Deamido-NAD => AMP + Nicotinate ribonucleotide  (cytosol)

12. ATP:nicotinamide-nucleotide adenylyltransferase, EC 2.7.7.1, 2.7.7.18
   ATP + Nicotinate ribonucleotide <=> PPi + Deamido-NAD  (cytosol)

13. Nicotinate D-ribonucleotide phosphohydrolase, EC 3.1.3.5
   H2O + Nicotinate ribonucleotide => Phosphate + H+ + Nicotinate D-ribonucleoside  (cytosol)